L-arginine biosynthesis in Conexibacter arvalis

Class: Amino-acid biosynthesis. Proteins placed by automatic annotation (unreviewed entries).

Sub-pathway: N(2)-acetyl-L-ornithine from L-glutamate
Step 1 of 4: amino-acid N-acetyltransferase (EC 2.3.1.1); glutamate N-acetyltransferase (EC 2.3.1.35). Genes: argJ (BDZ31_004903, A0A840ILP7)
  L-glutamate + acetyl-CoA = N-acetyl-L-glutamate + CoA + H(+) [RHEA:24292]
  N(2)-acetyl-L-ornithine + L-glutamate = N-acetyl-L-glutamate + L-ornithine [RHEA:15349]
Step 2 of 4: acetylglutamate kinase (EC 2.7.2.8). Genes: argB (BDZ31_004904, A0A840IKH8)
  N-acetyl-L-glutamate + ATP = N-acetyl-L-glutamyl 5-phosphate + ADP [RHEA:14629]
Step 3 of 4: N-acetyl-gamma-glutamyl-phosphate reductase (EC 1.2.1.38). Genes: argC (BDZ31_004902, A0A840IMQ3)
  N-acetyl-L-glutamate 5-semialdehyde + phosphate + NADP(+) = N-acetyl-L-glutamyl 5-phosphate + NADPH + H(+) [RHEA:21588]

Sub-pathway: carbamoyl phosphate from bicarbonate
Step 1 of 1: carbamoyl-phosphate synthase (glutamine-hydrolyzing) (EC 6.3.5.5). Genes: carA (BDZ31_002981, A0A840IEZ6)
  hydrogencarbonate + L-glutamine + 2 ATP + H2O = carbamoyl phosphate + L-glutamate + 2 ADP + phosphate + 2 H(+) [RHEA:18633]
  L-glutamine + H2O = L-glutamate + NH4(+) [RHEA:15889]
Step 1 of 1: carbamoyl-phosphate synthase (glutamine-hydrolyzing) (EC 6.3.5.5); carbamoyl-phosphate synthase (ammonia) (EC 6.3.4.16). Genes: carB (BDZ31_002982, A0A840IEG0)
  hydrogencarbonate + L-glutamine + 2 ATP + H2O = carbamoyl phosphate + L-glutamate + 2 ADP + phosphate + 2 H(+) [RHEA:18633]
  hydrogencarbonate + NH4(+) + 2 ATP = carbamoyl phosphate + 2 ADP + phosphate + 2 H(+) [RHEA:18029]

Sub-pathway: L-arginine from L-ornithine and carbamoyl phosphate
Step 2 of 3: argininosuccinate synthase (EC 6.3.4.5). Genes: argG (BDZ31_004907, A0A840IKM8)
  L-citrulline + L-aspartate + ATP = 2-(N(omega)-L-arginino)succinate + AMP + diphosphate + H(+) [RHEA:10932]
Step 3 of 3: argininosuccinate lyase (EC 4.3.2.1). Genes: argH (BDZ31_003271, A0A840IFU6)
  2-(N(omega)-L-arginino)succinate = fumarate + L-arginine [RHEA:24020]
